Protein biosynthesis > organelle machinery > plastidial ribosome > large ribosomal subunit proteome > component psRPL1
Tarenaya hassleriana, MapMan bin assignment (PLAZA 5.0)

Identifier: 17.7.2.1.1
Parent bin: Protein biosynthesis > organelle machinery > plastidial ribosome > large ribosomal subunit proteome

Genes assigned to this bin (2):
- THA.LOC104823029
- THA.LOC104817578
